Organism: Ricinus communis
Source: PlantRegMap (part 1 of 2)
Method: promoter scan with the factor's binding motif, no further support

Genes with the motif in their promoter (2297):
34832.t000002, 31167.t000001, 52611.t000001, 34609.t000003, 28901.t000004, 34522.t000002, 30301.t000001, 29221.t000001, 32887.t000002, 31679.t000001, 34735.t000001, 29299.t000001, 40142.t000001, 31118.t000001, 29056.t000002, 28537.t000001, 33275.t000001, 31464.t000002, 31523.t000001, 30147.t000548, 30394.t000002, 31618.t000002, 55879.t000002, 59026.t000001, 34537.t000001,
34627.t000001, 32892.t000002, 32213.t000001, 46860.t000001, 29908.t000059, 54080.t000001, 31459.t000001, 29341.t000002, 29883.t000046, 34832.t000001, 36889.t000002, 45655.t000002, 54265.t000001, 29764.t000023, 34677.t000001, 55936.t000001, 43638.t000001, 51713.t000001, 31965.t000002, 30174.t000086, 33821.t000003, 56851.t000001, 30136.t000019, 29443.t000006, 35280.t000001,
27659.t000002, 31556.t000002, 36466.t000002, 27910.t000001, 30912.t000002, 30155.t000024, 51554.t000003, 31063.t000002, 31127.t000001, 30373.t000001, 36028.t000002, 28435.t000001, 31644.t000002, 32085.t000001, 32496.t000004, 33875.t000001, 33571.t000002, 31073.t000001, 30170.t000184, 30830.t000002, 27571.t000001, 42364.t000002, 27567.t000004, 35875.t000001, 50826.t000002,
30076.t000001, 27688.t000003, 27409.t000002, 35256.t000001, 29288.t000001, 29724.t000002, 31202.t000002, 27575.t000001, 30487.t000003, 27659.t000001, 31726.t000001, 30076.t000243, 30376.t000001, 30616.t000001, 54049.t000001, 31513.t000001, 52154.t000001, 32463.t000001, 35102.t000002, 55721.t000001, 30142.t000025, 29404.t000001, 29904.t000098, 31026.t000002, 27452.t000001,
31055.t000001, 33353.t000001, 31107.t000002, 35107.t000001, 57794.t000001, 32301.t000001, 44978.t000001, 29841.t000080, 37684.t000001, 30147.t000155, 44240.t000001, 30445.t000002, 38299.t000001, 36299.t000001, 36002.t000001, 54272.t000002, 54100.t000001, 29983.t000088, 31422.t000002, 30170.t000661, 34178.t000001, 34030.t000001, 29929.t000094, 31152.t000001, 49554.t000001,
51430.t000002, 32171.t000001, 30689.t000001, 28901.t000005, 36019.t000001, 59248.t000001, 30607.t000001, 33264.t000001, 27823.t000001, 32308.t000001, 43451.t000001, 34599.t000001, 27580.t000001, 48140.t000001, 31230.t000001, 33333.t000001, 28740.t000002, 36806.t000001, 27645.t000001, 35464.t000001, 44515.t000001, 31469.t000001, 34122.t000001, 34658.t000003, 28563.t000005,
55290.t000001, 32213.t000002, 30155.t000010, 44054.t000002, 44295.t000002, 30907.t000001, 27883.t000004, 33960.t000001, 47455.t000001, 29908.t000288, 30544.t000001, 34620.t000001, 29901.t000003, 34388.t000001, 33053.t000002, 30265.t000003, 39284.t000002, 33323.t000002, 58479.t000001, 38404.t000002, 29126.t000001, 39578.t000001, 59806.t000001, 29071.t000001, 35681.t000001,
37274.t000001, 31435.t000001, 52755.t000001, 27530.t000001, 30359.t000001, 35492.t000001, 41315.t000001, 45434.t000002, 29889.t000161, 34009.t000003, 31691.t000001, 57390.t000001, 27654.t000001, 30190.t000525, 54425.t000001, 30445.t000001, 32074.t000002, 32679.t000001, 29759.t000009, 33261.t000002, 27440.t000001, 30131.t000154, 31192.t000002, 35966.t000001, 30190.t000376,
28901.t000001, 36320.t000002, 33500.t000001, 31745.t000002, 34558.t000001, 35939.t000001, 29002.t000006, 33231.t000002, 35081.t000001, 29933.t000059, 33832.t000001, 29026.t000001, 35944.t000002, 30726.t000003, 35386.t000001, 55556.t000001, 31345.t000002, 53815.t000001, 34898.t000001, 55542.t000001, 28109.t000002, 35793.t000001, 30616.t000002, 49644.t000001, 51078.t000001,
28629.t000001, 57796.t000001, 32463.t000002, 32761.t000001, 36827.t000001, 32864.t000001, 50029.t000001, 50329.t000001, 29991.t000026, 29132.t000001, 32164.t000003, 32414.t000002, 29022.t000002, 27674.t000001, 49085.t000001, 34297.t000002, 30773.t000002, 40282.t000001, 35209.t000001, 29836.t000004, 39803.t000001, 48414.t000001, 27983.t000005, 28331.t000005, 34153.t000001,
30284.t000002, 34984.t000001, 31193.t000001, 33001.t000002, 54962.t000001, 30190.t000250, 34763.t000002, 38404.t000001, 31618.t000003, 31270.t000001, 30420.t000002, 33960.t000002, 35395.t000001, 30265.t000002, 38030.t000001, 57372.t000002, 44090.t000001, 27475.t000001, 47315.t000001, 28714.t000004, 30246.t000001, 30068.t000090, 28081.t000003, 27630.t000001, 32710.t000001,
29119.t000004, 34330.t000002, 36028.t000001, 33974.t000001, 34439.t000002, 30929.t000001, 44650.t000002, 33828.t000002, 37861.t000001, 31279.t000002, 48175.t000001, 32294.t000001, 33907.t000002, 45655.t000001, 44673.t000001, 49526.t000001, 40097.t000001, 29568.t000017, 33593.t000001, 31112.t000001, 41777.t000001, 35690.t000001, 34919.t000002, 29912.t000095, 33527.t000001,
59570.t000001, 27444.t000003, 52997.t000001, 29411.t000001, 32556.t000001, 35899.t000001, 52978.t000001, 35404.t000002, 30634.t000002, 34387.t000002, 43069.t000001, 27518.t000002, 28993.t000001, 29940.t000006, 30440.t000003, 32354.t000001, 33875.t000003, 27567.t000003, 34453.t000001, 48570.t000001, 30170.t000047, 29907.t000004, 27527.t000001, 34092.t000002, 29848.t000166,
29807.t000019, 34719.t000001, 58128.t000001, 29610.t000019, 27391.t000005, 28678.t000002, 58113.t000002, 30324.t000002, 34900.t000002, 50844.t000001, 35289.t000002, 28422.t000001, 31960.t000002, 56884.t000001, 28414.t000001, 41870.t000001, 32665.t000002, 34975.t000001, 33429.t000002, 57066.t000001, 32940.t000001, 30938.t000001, 30128.t000407, 33925.t000002, 29842.t000196,
32887.t000001, 39869.t000001, 50428.t000001, 33429.t000003, 31902.t000001, 30989.t000001, 35512.t000001, 49530.t000002, 31867.t000001, 27462.t000002, 30327.t000001, 30936.t000001, 30799.t000001, 29933.t000058, 27914.t000009, 33054.t000001, 33412.t000001, 32509.t000001, 44410.t000001, 32999.t000001, 35909.t000001, 31743.t000001, 35212.t000002, 46263.t000001, 28996.t000001,
35826.t000002, 35912.t000003, 28998.t000001, 34734.t000001, 35486.t000003, 29680.t000072, 35358.t000001, 39614.t000001, 29726.t000027, 29330.t000001, 27530.t000005, 32049.t000001, 30685.t000002, 52734.t000001, 34013.t000002, 35406.t000001, 30440.t000002, 30683.t000002, 34677.t000002, 50857.t000001, 53642.t000001, 28810.t000002, 56269.t000002, 43144.t000001, 31627.t000001,
28082.t000003, 28901.t000006, 52958.t000001, 31742.t000001, 33015.t000002, 29848.t000216, 27923.t000004, 33547.t000001, 30952.t000001, 56166.t000001, 30006.t000010, 36055.t000001, 31009.t000002, 30076.t000066, 30773.t000001, 54522.t000002, 31012.t000002, 35274.t000001, 33772.t000002, 34900.t000001, 34132.t000001, 28577.t000003, 29017.t000002, 32706.t000001, 31270.t000002,
35328.t000002, 27605.t000002, 41973.t000002, 27935.t000003, 32564.t000002, 43571.t000001, 58888.t000001, 28043.t000003, 52098.t000002, 35096.t000001, 30332.t000001, 60043.t000001, 29792.t000005, 58888.t000002, 59806.t000002, 30032.t000007, 27511.t000001, 52243.t000001, 35805.t000001, 34920.t000002, 28920.t000002, 29844.t000100, 34670.t000001, 54665.t000001, 33036.t000001,
30936.t000002, 33566.t000001, 57249.t000001, 30138.t000007, 44773.t000001, 32566.t000002, 54819.t000002, 52652.t000001, 32492.t000002, 53030.t000002, 40233.t000002, 51543.t000001, 59466.t000002, 42986.t000001, 41226.t000002, 35969.t000001, 32281.t000001, 58327.t000002, 31562.t000001, 29126.t000003, 27608.t000001, 29315.t000001, 29648.t000110, 32081.t000002, 34416.t000001,
29232.t000003, 35618.t000001, 30068.t000087, 33537.t000001, 31286.t000001, 59748.t000001, 47581.t000001, 29033.t000003, 34627.t000002, 51448.t000001, 54921.t000001, 57355.t000001, 29648.t000036, 28255.t000002, 60451.t000001, 45878.t000002, 58613.t000001, 27444.t000004, 31925.t000001, 45878.t000001, 32463.t000003, 33925.t000001, 31273.t000002, 32463.t000004, 54757.t000002,
38001.t000001, 35800.t000001, 28944.t000001, 34542.t000001, 27502.t000003, 30561.t000001, 33374.t000002, 35489.t000001, 48595.t000001, 27924.t000002, 29096.t000001, 27542.t000001, 27390.t000002, 30645.t000001, 30450.t000002, 56654.t000001, 28889.t000001, 29724.t000048, 34550.t000002, 46083.t000001, 30128.t000267, 34453.t000002, 31053.t000001, 27666.t000002, 30190.t000028,
28550.t000001, 30937.t000001, 34079.t000001, 27518.t000001, 32227.t000001, 57123.t000001, 35024.t000001, 42000.t000001, 59090.t000001, 32372.t000001, 35620.t000002, 30147.t000412, 33761.t000002, 33188.t000001, 50938.t000001, 27654.t000003, 31454.t000001, 27812.t000001, 28802.t000005, 45277.t000001, 28944.t000002, 32276.t000002, 27518.t000003, 33106.t000001, 34811.t000002,
34763.t000001, 30418.t000001, 29221.t000003, 32230.t000001, 35462.t000002, 30071.t000026, 32414.t000001, 28201.t000001, 35885.t000002, 28768.t000002, 27749.t000005, 33584.t000002, 30998.t000002, 47913.t000001, 27473.t000001, 30374.t000001, 48774.t000001, 27672.t000001, 30287.t000001, 39114.t000002, 30726.t000002, 34529.t000001, 30339.t000001, 51433.t000001, 35670.t000001,
28003.t000005, 30128.t000463, 32027.t000001, 27983.t000003, 37585.t000001, 28325.t000003, 30761.t000002, 44684.t000002, 31334.t000001, 51722.t000001, 46758.t000001, 37581.t000001, 32151.t000001, 27613.t000003, 30068.t000068, 28554.t000002, 39941.t000001, 29333.t000032, 27442.t000002, 29411.t000002, 35149.t000001, 40871.t000001, 41441.t000001, 31293.t000003, 34462.t000001,
33484.t000001, 27386.t000009, 35711.t000001, 30178.t000016, 33220.t000002, 39127.t000002, 32269.t000001, 55556.t000002, 29250.t000004, 30147.t000193, 45299.t000002, 35272.t000001, 52584.t000002, 31185.t000001, 27579.t000003, 38781.t000001, 45361.t000001, 33956.t000001, 51529.t000001, 51468.t000002, 29232.t000002, 42051.t000001, 31102.t000002, 51602.t000001, 30421.t000001,
31341.t000001, 31969.t000001, 31293.t000002, 59938.t000001, 35351.t000001, 30170.t000253, 30131.t000422, 42789.t000001, 57574.t000002, 29031.t000003, 27810.t000026, 31358.t000001, 28998.t000002, 27472.t000022, 28596.t000001, 27472.t000009, 30313.t000001, 28082.t000005, 56652.t000001, 30428.t000001, 32810.t000001, 28633.t000002, 29100.t000007, 52132.t000001, 35005.t000001,
30167.t000011, 28791.t000002, 34734.t000002, 33938.t000002, 47324.t000001, 56923.t000002, 32308.t000002, 59661.t000001, 31537.t000001, 30079.t000013, 27906.t000003, 34926.t000001, 29921.t000001, 33273.t000002, 31562.t000002, 60294.t000003, 48657.t000001, 33234.t000001, 30093.t000009, 30804.t000001, 34741.t000002, 27924.t000003, 51482.t000001, 32174.t000001, 27580.t000002,
27477.t000002, 46781.t000001, 34270.t000001, 44295.t000001, 27586.t000002, 48361.t000002, 47961.t000001, 29475.t000009, 35039.t000001, 29912.t000310, 35043.t000002, 31864.t000002, 38840.t000002, 27749.t000004, 30128.t000196, 34446.t000001, 31381.t000001, 53507.t000001, 30302.t000001, 28944.t000005, 30128.t000512, 32670.t000002, 29904.t000002, 58365.t000001, 33034.t000001,
33554.t000002, 55098.t000001, 30827.t000002, 27504.t000023, 30591.t000001, 30138.t000027, 40411.t000001, 31457.t000001, 58671.t000002, 27489.t000001, 51960.t000002, 38306.t000001, 27934.t000004, 31563.t000002, 54675.t000001, 29933.t000086, 27431.t000004, 30190.t000195, 28466.t000001, 32151.t000002, 44613.t000001, 28946.t000001, 52242.t000001, 33414.t000001, 34442.t000002,
28065.t000001, 31461.t000001, 40643.t000001, 30695.t000002, 31795.t000002, 55621.t000001, 52469.t000001, 32742.t000002, 33846.t000002, 42075.t000001, 49961.t000001, 30190.t000251, 31437.t000001, 60465.t000001, 28082.t000004, 29736.t000052, 43949.t000001, 38208.t000001, 33645.t000001, 35753.t000001, 47025.t000001, 44773.t000002, 30463.t000001, 55794.t000001, 46385.t000002,
32999.t000003, 28662.t000002, 41713.t000001, 58219.t000002, 32859.t000003, 27859.t000003, 40709.t000002, 28740.t000003, 36940.t000002, 29933.t000060, 34801.t000001, 40586.t000001, 36431.t000001, 43183.t000002, 35539.t000002, 37835.t000001, 29004.t000002, 44451.t000001, 34608.t000001, 33496.t000002, 28334.t000003, 59109.t000001, 50984.t000001, 27490.t000002, 32656.t000001,
28591.t000001, 31827.t000001, 53869.t000002, 29848.t000084, 28609.t000001, 40185.t000002, 27518.t000007, 28768.t000004, 30847.t000001, 30142.t000024, 54067.t000002, 28226.t000046, 34985.t000002, 30712.t000002, 32102.t000001, 31301.t000001, 34829.t000001, 30054.t000010, 34714.t000001, 35351.t000002, 28201.t000002, 34739.t000002, 31063.t000001, 30347.t000001, 27398.t000004,
30169.t000335, 53641.t000001, 42337.t000001, 59896.t000001, 44738.t000001, 42993.t000004, 27628.t000002, 30748.t000001, 27964.t000018, 60395.t000002, 35197.t000001, 28791.t000001, 32966.t000001, 36246.t000001, 34166.t000001, 36685.t000001, 30073.t000113, 56170.t000001, 42929.t000001, 60253.t000001, 49384.t000001, 30506.t000001, 31143.t000001, 33333.t000002, 29785.t000037,
35566.t000001, 30776.t000002, 31273.t000001, 54522.t000001, 30393.t000001, 44650.t000001, 46607.t000002, 52869.t000001, 32319.t000001, 35286.t000002, 34734.t000003, 28920.t000001, 33511.t000001, 30115.t000033, 41777.t000002, 33005.t000002, 33108.t000001, 35464.t000002, 28554.t000001, 36002.t000002, 35599.t000001, 48030.t000001, 33510.t000001, 30128.t000107, 29983.t000179,
46073.t000001, 46037.t000001, 30170.t000382, 36118.t000001, 31976.t000001, 29631.t000049, 52965.t000001, 35123.t000001, 50526.t000002, 28941.t000001, 28072.t000004, 53553.t000001, 47040.t000001, 30143.t000028, 44852.t000002, 27689.t000004, 33632.t000001, 30863.t000002, 34166.t000002, 32479.t000001, 32999.t000002, 28373.t000002, 33264.t000002, 56354.t000001, 31630.t000001,
30650.t000001, 35792.t000002, 32164.t000002, 41299.t000001, 36128.t000002, 31601.t000001, 34235.t000002, 35794.t000001, 30493.t000002, 31213.t000001, 34254.t000003, 32140.t000001, 31009.t000001, 36227.t000001, 30444.t000001, 30170.t000351, 57238.t000001, 59848.t000001, 39047.t000001, 30200.t000011, 28550.t000002, 28532.t000002, 30687.t000001, 43080.t000001, 45552.t000001,
57121.t000001, 27386.t000005, 46385.t000001, 31508.t000002, 30753.t000001, 33804.t000002, 30712.t000001, 33625.t000002, 28756.t000004, 28941.t000003, 29317.t000003, 40772.t000001, 39952.t000001, 28382.t000003, 27374.t000001, 33387.t000001, 30634.t000003, 31268.t000001, 32526.t000003, 43554.t000001, 28657.t000004, 54140.t000001, 32780.t000001, 51499.t000001, 35973.t000001,
33580.t000001, 29848.t000167, 28152.t000027, 30525.t000002, 40775.t000001, 60098.t000001, 28323.t000003, 32870.t000001, 30205.t000011, 29017.t000001, 30073.t000073, 35132.t000001, 36010.t000001, 28791.t000003, 35094.t000001, 29822.t000018, 50507.t000001, 32356.t000001, 30525.t000001, 48361.t000001, 27719.t000003, 30500.t000002, 27371.t000001, 28753.t000003, 30170.t000268,
58802.t000001, 29739.t000153, 30487.t000002, 29827.t000132, 27490.t000003, 47019.t000002, 32343.t000001, 32649.t000002, 37553.t000001, 33377.t000002, 31506.t000001, 28020.t000002, 27451.t000009, 41640.t000001, 27472.t000005, 35899.t000002, 34340.t000001, 51566.t000002, 33507.t000001, 31730.t000003, 30598.t000001, 28003.t000007, 28166.t000051, 35045.t000001, 29927.t000035,
55040.t000002, 53907.t000001, 29711.t000006, 30936.t000003, 30054.t000027, 34811.t000003, 34756.t000001, 27630.t000003, 32539.t000001, 30633.t000002, 28346.t000001, 32810.t000002, 30421.t000002, 27640.t000002, 47198.t000001, 29822.t000176, 27394.t000004, 35486.t000002, 28943.t000001, 30125.t000011, 57442.t000001, 51811.t000001, 30912.t000001, 34826.t000002, 29096.t000002,
30564.t000001, 53363.t000001, 34565.t000001, 34735.t000002, 29350.t000004, 34931.t000001, 30444.t000002, 32901.t000001, 33804.t000001, 31187.t000001, 30962.t000001, 43366.t000001, 37799.t000002, 28489.t000003, 27586.t000001, 38207.t000001, 28422.t000002, 40142.t000002, 32244.t000001, 30170.t000183, 31388.t000001, 39767.t000001, 34537.t000002, 35852.t000001, 54346.t000001,
41490.t000001, 60495.t000001, 37151.t000003, 48901.t000001, 32823.t000001, 31028.t000001, 29792.t000004, 44003.t000001, 30093.t000006, 32828.t000001, 44742.t000001, 32625.t000001, 37576.t000001, 29822.t000153, 30493.t000003, 32892.t000001, 28738.t000005, 33391.t000001, 36520.t000001, 36054.t000001, 55693.t000002, 35209.t000002, 48625.t000001, 49539.t000001, 29341.t000001,
33387.t000003, 57925.t000001, 32031.t000001, 29591.t000002, 27910.t000002, 28675.t000002, 33943.t000001, 30957.t000001, 30373.t000002, 29660.t000016, 45487.t000001, 31179.t000002, 53869.t000001, 31730.t000002, 28320.t000055, 52913.t000001, 31910.t000001, 33220.t000001, 33811.t000001, 27923.t000002, 35692.t000001, 37131.t000001, 28941.t000002, 27629.t000003, 34163.t000002,
30597.t000003, 33384.t000001, 33549.t000002, 59111.t000001, 32450.t000001, 52866.t000001, 30713.t000001, 47690.t000001, 32769.t000002, 41201.t000002, 30170.t000194, 55478.t000001, 27431.t000007, 30005.t000027, 27571.t000003, 29031.t000005, 44638.t000001, 30598.t000002, 44849.t000001, 35088.t000002, 30976.t000002, 27490.t000001, 36421.t000001, 27698.t000001, 35885.t000003,
27478.t000004, 30143.t000026, 33645.t000002, 40772.t000003, 28768.t000003, 31083.t000003, 34343.t000001, 46640.t000001, 35869.t000001, 31565.t000001, 45140.t000001, 36472.t000001, 32978.t000001, 48823.t000002, 27883.t000005, 33297.t000003, 31099.t000001, 44932.t000001, 49355.t000002, 30304.t000001, 55994.t000002, 30147.t000695, 27409.t000001, 30733.t000001, 29751.t000007,
29883.t000044, 30148.t000009, 30388.t000002, 27588.t000001, 35498.t000002, 57372.t000001, 31012.t000001, 36098.t000001, 33458.t000002, 33830.t000001, 30455.t000001, 30966.t000001, 55621.t000002, 27883.t000006, 38390.t000002, 42033.t000002, 56038.t000001, 33309.t000003, 31655.t000001, 27477.t000007, 44217.t000001, 35429.t000001, 28961.t000002, 51747.t000001, 34605.t000002

Regulon: 29726.t000206 targets
